glysoja_028760 targets
Glycine soja, PlantRegMap

Method: promoter motif matches that lie in conserved elements or pass the FunTFBS conservation filter

Targets with a functional binding site (FunTFBS) (47):
glysoja_045623, glysoja_009154, glysoja_017242, glysoja_011854, glysoja_050228, glysoja_014648, glysoja_026816, glysoja_011194, glysoja_005767, glysoja_003353, glysoja_014107, glysoja_017907, glysoja_018852, glysoja_002964, glysoja_018590, glysoja_047500, glysoja_029502, glysoja_045144, glysoja_036276, glysoja_039398, glysoja_039217, glysoja_020783, glysoja_011672, glysoja_021808, glysoja_032848,
glysoja_006151, glysoja_028482, glysoja_015593, glysoja_023052, glysoja_010651, glysoja_021131, glysoja_024803, glysoja_048364, glysoja_037662, glysoja_050175, glysoja_009977, glysoja_020705, glysoja_018263, glysoja_044247, glysoja_042322, glysoja_010220, glysoja_026681, glysoja_011503, glysoja_009158, glysoja_014761, glysoja_030429, glysoja_017419

Targets with a motif in a conserved element (722):
glysoja_009309, glysoja_002068, glysoja_029353, glysoja_042149, glysoja_030907, glysoja_023476, glysoja_046555, glysoja_028519, glysoja_009245, glysoja_030087, glysoja_008102, glysoja_030914, glysoja_034872, glysoja_038109, glysoja_019011, glysoja_007130, glysoja_012522, glysoja_010988, glysoja_025053, glysoja_020459, glysoja_048503, glysoja_030321, glysoja_010827, glysoja_014453, glysoja_019531,
glysoja_016577, glysoja_001840, glysoja_030559, glysoja_039013, glysoja_029627, glysoja_047194, glysoja_042254, glysoja_011056, glysoja_026147, glysoja_014929, glysoja_003311, glysoja_001137, glysoja_007837, glysoja_035124, glysoja_025588, glysoja_011524, glysoja_038163, glysoja_017042, glysoja_010602, glysoja_002653, glysoja_008516, glysoja_024205, glysoja_003388, glysoja_005222, glysoja_006204,
glysoja_025386, glysoja_034195, glysoja_011479, glysoja_043435, glysoja_038787, glysoja_032514, glysoja_013141, glysoja_034103, glysoja_028876, glysoja_039391, glysoja_030793, glysoja_021287, glysoja_006618, glysoja_026311, glysoja_019672, glysoja_003007, glysoja_035456, glysoja_015858, glysoja_030108, glysoja_001025, glysoja_012524, glysoja_046847, glysoja_007951, glysoja_000060, glysoja_006302,
glysoja_034773, glysoja_043583, glysoja_040700, glysoja_022421, glysoja_037928, glysoja_041936, glysoja_030185, glysoja_018079, glysoja_033289, glysoja_045868, glysoja_026966, glysoja_010329, glysoja_035549, glysoja_028578, glysoja_044456, glysoja_002804, glysoja_034956, glysoja_015619, glysoja_047097, glysoja_021179, glysoja_026296, glysoja_002365, glysoja_014938, glysoja_023607, glysoja_033364,
glysoja_009557, glysoja_002477, glysoja_021840, glysoja_007524, glysoja_008226, glysoja_042249, glysoja_019510, glysoja_046314, glysoja_037013, glysoja_009482, glysoja_032949, glysoja_015813, glysoja_028110, glysoja_011320, glysoja_040641, glysoja_031025, glysoja_048691, glysoja_031895, glysoja_032021, glysoja_040498, glysoja_045112, glysoja_008239, glysoja_014039, glysoja_020308, glysoja_021304,
glysoja_003527, glysoja_019908, glysoja_016084, glysoja_023461, glysoja_032307, glysoja_024945, glysoja_001975, glysoja_004293, glysoja_003554, glysoja_048095, glysoja_018026, glysoja_001294, glysoja_029479, glysoja_013746, glysoja_004901, glysoja_005970, glysoja_003392, glysoja_008166, glysoja_020303, glysoja_027429, glysoja_027778, glysoja_037860, glysoja_026267, glysoja_006846, glysoja_009153,
glysoja_046002, glysoja_018358, glysoja_014482, glysoja_029070, glysoja_020688, glysoja_045803, glysoja_013830, glysoja_003963, glysoja_003482, glysoja_001428, glysoja_006805, glysoja_013004, glysoja_000806, glysoja_006097, glysoja_024664, glysoja_008352, glysoja_023104, glysoja_029897, glysoja_014627, glysoja_033047, glysoja_022810, glysoja_011098, glysoja_013062, glysoja_008844, glysoja_026258,
glysoja_042162, glysoja_037643, glysoja_041685, glysoja_032691, glysoja_014120, glysoja_017077, glysoja_027125, glysoja_014424, glysoja_017720, glysoja_001350, glysoja_041403, glysoja_016740, glysoja_015688, glysoja_023671, glysoja_027443, glysoja_007035, glysoja_014154, glysoja_012422, glysoja_030558, glysoja_000931, glysoja_001311, glysoja_034720, glysoja_014401, glysoja_007580, glysoja_003495,
glysoja_037558, glysoja_047898, glysoja_004967, glysoja_032526, glysoja_001360, glysoja_043438, glysoja_044743, glysoja_037834, glysoja_024557, glysoja_042095, glysoja_047476, glysoja_014036, glysoja_037281, glysoja_029280, glysoja_027155, glysoja_003892, glysoja_033563, glysoja_007253, glysoja_012919, glysoja_026348, glysoja_002317, glysoja_025351, glysoja_040261, glysoja_003645, glysoja_040521,
glysoja_034855, glysoja_013559, glysoja_011770, glysoja_033553, glysoja_020068, glysoja_015410, glysoja_045687, glysoja_040238, glysoja_012001, glysoja_018652, glysoja_020399, glysoja_029616, glysoja_034371, glysoja_033565, glysoja_030855, glysoja_021185, glysoja_011759, glysoja_022809, glysoja_011173, glysoja_026906, glysoja_011871, glysoja_014020, glysoja_030848, glysoja_050081, glysoja_035290,
glysoja_003707, glysoja_030925, glysoja_012285, glysoja_028612, glysoja_005514, glysoja_022419, glysoja_019208, glysoja_011293, glysoja_036344, glysoja_037545, glysoja_027765, glysoja_030190, glysoja_048265, glysoja_017573, glysoja_004768, glysoja_041470, glysoja_010541, glysoja_003973, glysoja_035933, glysoja_040637, glysoja_023274, glysoja_046017, glysoja_025260, glysoja_005999, glysoja_012425,
glysoja_005754, glysoja_029738, glysoja_036656, glysoja_026757, glysoja_046147, glysoja_022891, glysoja_007766, glysoja_007423, glysoja_041608, glysoja_028389, glysoja_023013, glysoja_001394, glysoja_000426, glysoja_022916, glysoja_001318, glysoja_037657, glysoja_016879, glysoja_000854, glysoja_015995, glysoja_012793, glysoja_024710, glysoja_009929, glysoja_025717, glysoja_003489, glysoja_010355,
glysoja_017873, glysoja_025137, glysoja_039152, glysoja_040021, glysoja_003058, glysoja_003336, glysoja_015929, glysoja_003329, glysoja_032708, glysoja_033481, glysoja_030882, glysoja_000234, glysoja_022399, glysoja_010905, glysoja_002493, glysoja_015831, glysoja_012910, glysoja_009047, glysoja_022397, glysoja_005626, glysoja_039271, glysoja_042958, glysoja_023796, glysoja_023732, glysoja_004529,
glysoja_011276, glysoja_042177, glysoja_018800, glysoja_009522, glysoja_009626, glysoja_011357, glysoja_044737, glysoja_017533, glysoja_005546, glysoja_018150, glysoja_016374, glysoja_029097, glysoja_033414, glysoja_017070, glysoja_047720, glysoja_007531, glysoja_025718, glysoja_046296, glysoja_013580, glysoja_009459, glysoja_024077, glysoja_031689, glysoja_020491, glysoja_043068, glysoja_035347,
glysoja_040452, glysoja_046559, glysoja_012516, glysoja_026075, glysoja_011656, glysoja_007819, glysoja_000728, glysoja_026024, glysoja_011563, glysoja_011915, glysoja_004145, glysoja_041326, glysoja_010266, glysoja_036610, glysoja_014199, glysoja_027751, glysoja_004798, glysoja_013444, glysoja_034016, glysoja_000018, glysoja_027945, glysoja_026865, glysoja_022850, glysoja_041420, glysoja_025094,
glysoja_025607, glysoja_030249, glysoja_022360, glysoja_010906, glysoja_018119, glysoja_037166, glysoja_014764, glysoja_015978, glysoja_021177, glysoja_029180, glysoja_004043, glysoja_000471, glysoja_036857, glysoja_045238, glysoja_011751, glysoja_047597, glysoja_006939, glysoja_042571, glysoja_039269, glysoja_006886, glysoja_024089, glysoja_026767, glysoja_049288, glysoja_048158, glysoja_010160,
glysoja_002600, glysoja_028382, glysoja_016933, glysoja_045541, glysoja_024699, glysoja_032736, glysoja_047628, glysoja_017145, glysoja_022608, glysoja_016833, glysoja_022614, glysoja_013703, glysoja_003849, glysoja_003595, glysoja_022818, glysoja_017423, glysoja_019986, glysoja_017949, glysoja_014530, glysoja_039830, glysoja_003059, glysoja_005623, glysoja_005771, glysoja_044454, glysoja_043364,
glysoja_017429, glysoja_019424, glysoja_002671, glysoja_029121, glysoja_019051, glysoja_030566, glysoja_006180, glysoja_008660, glysoja_030170, glysoja_002616, glysoja_003113, glysoja_001201, glysoja_040202, glysoja_028629, glysoja_045802, glysoja_045645, glysoja_002761, glysoja_049338, glysoja_014454, glysoja_038214, glysoja_006760, glysoja_021246, glysoja_020216, glysoja_049879, glysoja_008439,
glysoja_032302, glysoja_013378, glysoja_042472, glysoja_016428, glysoja_034805, glysoja_047478, glysoja_045555, glysoja_023840, glysoja_048900, glysoja_034727, glysoja_036467, glysoja_023105, glysoja_007838, glysoja_044618, glysoja_009214, glysoja_028460, glysoja_039156, glysoja_005218, glysoja_034536, glysoja_021074, glysoja_017496, glysoja_024217, glysoja_000612, glysoja_035383, glysoja_017842,
glysoja_033183, glysoja_034405, glysoja_033041, glysoja_000289, glysoja_044967, glysoja_028461, glysoja_001724, glysoja_034132, glysoja_046767, glysoja_028721, glysoja_002293, glysoja_030557, glysoja_014226, glysoja_016744, glysoja_031460, glysoja_034806, glysoja_015208, glysoja_028345, glysoja_001707, glysoja_024518, glysoja_027391, glysoja_017282, glysoja_014108, glysoja_018303, glysoja_029246,
glysoja_027818, glysoja_034330, glysoja_017064, glysoja_015785, glysoja_021470, glysoja_042132, glysoja_039997, glysoja_020368, glysoja_012664, glysoja_024524, glysoja_044461, glysoja_042120, glysoja_012365, glysoja_025151, glysoja_018850, glysoja_027015, glysoja_031560, glysoja_015989, glysoja_046846, glysoja_018173, glysoja_037723, glysoja_010130, glysoja_014875, glysoja_034656, glysoja_044075,
glysoja_035463, glysoja_030784, glysoja_013393, glysoja_006617, glysoja_023817, glysoja_049462, glysoja_044870, glysoja_000520, glysoja_012753, glysoja_008013, glysoja_025779, glysoja_003080, glysoja_036628, glysoja_001456, glysoja_009229, glysoja_015031, glysoja_013833, glysoja_015263, glysoja_000737, glysoja_045250, glysoja_019449, glysoja_039497, glysoja_046551, glysoja_021371, glysoja_033016,
glysoja_031853, glysoja_033085, glysoja_028222, glysoja_015994, glysoja_046840, glysoja_043515, glysoja_025364, glysoja_003328, glysoja_011060, glysoja_045575, glysoja_010392, glysoja_010926, glysoja_018572, glysoja_002565, glysoja_022443, glysoja_022492, glysoja_020046, glysoja_003652, glysoja_012181, glysoja_031005, glysoja_017085, glysoja_044603, glysoja_022817, glysoja_028134, glysoja_001500,
glysoja_034285, glysoja_012008, glysoja_049834, glysoja_048029, glysoja_014791, glysoja_015964, glysoja_030697, glysoja_032275, glysoja_029883, glysoja_001953, glysoja_033337, glysoja_021864, glysoja_030718, glysoja_046706, glysoja_005160, glysoja_023797, glysoja_030788, glysoja_007885, glysoja_026477, glysoja_028986, glysoja_035174, glysoja_017525, glysoja_047814, glysoja_039913, glysoja_012902,
glysoja_016261, glysoja_009502, glysoja_043459, glysoja_004971, glysoja_013780, glysoja_033897, glysoja_008238, glysoja_027796, glysoja_030555, glysoja_029653, glysoja_018190, glysoja_030857, glysoja_035110, glysoja_045714, glysoja_020130, glysoja_002808, glysoja_041159, glysoja_030551, glysoja_049653, glysoja_013424, glysoja_037458, glysoja_044407, glysoja_009440, glysoja_009090, glysoja_029938,
glysoja_023412, glysoja_005193, glysoja_031883, glysoja_035868, glysoja_015161, glysoja_028491, glysoja_000284, glysoja_029389, glysoja_014304, glysoja_002877, glysoja_000896, glysoja_024381, glysoja_011235, glysoja_008780, glysoja_005550, glysoja_003434, glysoja_016046, glysoja_046598, glysoja_021303, glysoja_029227, glysoja_007593, glysoja_020763, glysoja_009246, glysoja_015641, glysoja_021681,
glysoja_023854, glysoja_022065, glysoja_026836, glysoja_011578, glysoja_007882, glysoja_004530, glysoja_015116, glysoja_021059, glysoja_034194, glysoja_001028, glysoja_037397, glysoja_021019, glysoja_012552, glysoja_030554, glysoja_004896, glysoja_015222, glysoja_016153, glysoja_009583, glysoja_041447, glysoja_024086, glysoja_004348, glysoja_042325, glysoja_030546, glysoja_014456, glysoja_018163,
glysoja_004148, glysoja_026814, glysoja_028317, glysoja_037531, glysoja_014836, glysoja_028923, glysoja_029256, glysoja_017637, glysoja_023345, glysoja_035704, glysoja_019730, glysoja_039572, glysoja_015988, glysoja_021315, glysoja_046944, glysoja_006960, glysoja_015409, glysoja_035739, glysoja_006941, glysoja_040857, glysoja_028586, glysoja_037017, glysoja_037031, glysoja_028949, glysoja_002476,
glysoja_018111, glysoja_004609, glysoja_011799, glysoja_049624, glysoja_031876, glysoja_001084, glysoja_020417, glysoja_023031, glysoja_020370, glysoja_031064, glysoja_010676, glysoja_033941, glysoja_029399, glysoja_012845, glysoja_010525, glysoja_005303, glysoja_000543, glysoja_020401, glysoja_040149, glysoja_026034, glysoja_022724, glysoja_017555
